MapMan bin: redox > misc;redox > ascorbate and glutathione;N-metabolism > nitrate metabolism
Species: Chlamydomonas reinhardtii
Database: MapMan bin assignment (MapMan 3, JGI v5.5)
Parent bin: redox > misc;redox > ascorbate and glutathione;N-metabolism
Child terms with annotated genes: redox > misc;redox > ascorbate and glutathione;N-metabolism > nitrate metabolism > NR (1)

redox > misc;redox > ascorbate and glutathione;N-metabolism > nitrate metabolism > NR (1):
- CHLRE_16g659350v5 (uncharacterized protein)
